Nonribosomal peptide structures - Flagellimonas oceani
KEGG pathway mut01054
Organism: Flagellimonas oceani (Prokaryotes > Bacteria > Bacteroidota > Flagellimonas)
Derived from the reference map by orthology, which does not show that the pathway is active here.
Class: Metabolism > Metabolism of terpenoids and polyketides

[Genes]
* GVT53_06965: aspartate/glutamate racemase family protein [K01779; EC 5.1.1.13]

[Compounds on the reference map, across all species]
L-Serine; Viomycin; Bleomycin B2; Microcystin LR; Gramicidin S; Pristinamycin IA; Mycosubtilin; Tyrocidine; Fengycin; Surfactin; Lichenysin D; Iturin A; Bacillomycin D; Syringomycin; Bacitracin A; Aminomalonyl-[acp]; Colibactin
